A KEGG organism pathway
Organism: Achromobacter deleyi (Prokaryotes > Bacteria > Betaproteobacteria > Achromobacter)
Projected from a reference pathway through KEGG orthologs, so not all of it need apply to this organism.

## Reactions
  epsilon-Caprolactone => 6-Hydroxyhexanoic acid. epsilon-Caprolactone + H2O <=> 6-Hydroxyhexanoic acid (R03751, EC 3.1.1.17). Catalysed by gluconolactonase: HLG70_26105, HLG70_00435, HLG70_07210, HLG70_08120, HLG70_09430.
  Adipyl-CoA => 5-Carboxy-2-pentenoyl-CoA. Adipyl-CoA + FAD <=> 5-Carboxy-2-pentenoyl-CoA + FADH2 (R06943, EC 1.3.99.-). Catalysed by acyl-CoA dehydrogenase: HLG70_19725.
  5-Carboxy-2-pentenoyl-CoA => (3S)-3-Hydroxyadipyl-CoA. 5-Carboxy-2-pentenoyl-CoA + H2O <=> (3S)-3-Hydroxyadipyl-CoA (R06942, EC 4.2.1.17). Catalysed by enoyl-CoA hydratase: HLG70_19890; 3-hydroxyacyl-CoA dehydrogenase / enoyl-CoA hydratase / 3-hydroxybutyryl-CoA epimerase: HLG70_01735.
  (3S)-3-Hydroxyadipyl-CoA => 3-Oxoadipyl-CoA. (3S)-3-Hydroxyadipyl-CoA + NAD+ <=> 3-Oxoadipyl-CoA + NADH + H+ (R06941, EC 1.1.1.35). Catalysed by 3-hydroxyacyl-CoA dehydrogenase / enoyl-CoA hydratase / 3-hydroxybutyryl-CoA epimerase: HLG70_01735.
  Cyclohexyl isocyanide => N-Cyclohexylformamide. N-Cyclohexylformamide <=> Cyclohexyl isocyanide + H2O (R05771, EC 4.2.1.103). Catalysed by cyclohexyl-isocyanide hydratase: HLG70_11255.

## Compounds on the reference map, across all species
Cyclohexanone; Cyclohexylamine; Cyclohexanol; 2-Hydroxycyclohexan-1-one; N-(6-Aminohexanoyl)-6-aminohexanoate; epsilon-Caprolactone; 3-Oxoadipyl-CoA; 6-Aminohexanoate; Cyclohexylsulfamate; 6-Hydroxyhexan-6-olide; trans-1,2-Cyclohexanediol; 1,8-Diazacyclotetradecane-2,9-dione; Adipate semialdehyde; 6-Hydroxyhexanoic acid; Adipate; Cyclohexane-1,2-dione; epsilon-Caprolactam; Cyclohexane; N-Cyclohexylformamide; Cyclohexyl isocyanide; cis-1,2-Cyclohexanediol; Adipyl-CoA; 5-Carboxy-2-pentenoyl-CoA; (3S)-3-Hydroxyadipyl-CoA; [N-(6-Aminohexanoyl)]n; 6-Aminohexanoate cyclic oligomer

This pathway is Caprolactam degradation - Achromobacter deleyi.
KEGG pathway ady00930
Class: Metabolism > Xenobiotics biodegradation and metabolism

## Related pathways
  Benzoate degradation
